MapMan bin: Protein biosynthesis > translation initiation > Pre-Initiation Complex (PIC) module > eIF1 PIC assembly factor activity > assembly factor (eIF1)
Species: Marchantia polymorpha
Database: MapMan bin assignment (MapMan store resource 538)
Identifier: 17.3.1.1.1
Parent bin: Protein biosynthesis > translation initiation > Pre-Initiation Complex (PIC) module > eIF1 PIC assembly factor activity

Genes assigned to this bin (1):
- mapoly0052s0129
